Pentose phosphate pathway in Micromonospora pattaloongensis

Class: Carbohydrate degradation. Proteins placed by automatic annotation (unreviewed entries).

Sub-pathway: D-glyceraldehyde 3-phosphate and beta-D-fructose 6-phosphate from D-ribose 5-phosphate and D-xylulose 5-phosphate (non-oxidative stage)
Step 2 of 3: transaldolase (EC 2.2.1.2). Genes: tal (SAMN05444365_105346, A0A1H3QBI0)
  D-sedoheptulose 7-phosphate + D-glyceraldehyde 3-phosphate = D-erythrose 4-phosphate + beta-D-fructose 6-phosphate [RHEA:17053]

Sub-pathway: D-ribulose 5-phosphate from D-glucose 6-phosphate (oxidative stage)
Step 1 of 3: glucose-6-phosphate dehydrogenase (NADP(+)) (EC 1.1.1.49); glucose-6-phosphate dehydrogenase [NAD(P)(+)] (EC 1.1.1.363). Genes: zwf (SAMN05444365_105344, A0A1H3QBX1)
  D-glucose 6-phosphate + NADP(+) = 6-phospho-D-glucono-1,5-lactone + NADPH + H(+) [RHEA:15841]
Step 2 of 3: 6-phosphogluconolactonase (EC 3.1.1.31). Genes: pgl (SAMN05444365_105342, A0A1H3QB08)
  6-phospho-D-glucono-1,5-lactone + H2O = 6-phospho-D-gluconate + H(+) [RHEA:12556]
Step 3 of 3: phosphogluconate dehydrogenase (NADP(+)-dependent, decarboxylating) (EC 1.1.1.44). Genes: SAMN05444365_104136 (A0A1H3NTP4)
  6-phospho-D-gluconate + NADP(+) = D-ribulose 5-phosphate + CO2 + NADPH [RHEA:10116]
